KBase model GCF_000196235.1: Phenylalanine, tyrosine and tryptophan biosynthesis
Organism: Arthrobacter sp. FB24
19 reactions and 25 genes.
The model file names no subsystems; reactions are grouped by the subsystem or pathway that their identifiers have in BiGG, VMH, KEGG or MetaCyc, so a group may be only a fragment of its pathway.

reaction | equation | compartment | EC | gene rule | PMID
L-arogenate:NADP+ oxidoreductase | NADP + Pretyrosine => NADPH + CO2 + L-Tyrosine | cytosol | 1.3.1.78, 1.3.1.79 | ARTH_RS07800 | -
ATP:shikimate 3-phosphotransferase | ATP + Shikimate <=> ADP + H+ + 3-phosphoshikimate | cytosol | 2.7.1.71 | ARTH_RS11500 | -
Phosphoenolpyruvate:3-phosphoshikimate 5-O-(1-carboxyvinyl)-transferase | Phosphoenolpyruvate + 3-phosphoshikimate <=> Phosphate + 5-O--1-Carboxyvinyl-3-phosphoshikimate | cytosol | 2.5.1.19 | ARTH_RS13475 | -
5-O-(1-Carboxyvinyl)-3-phosphoshikimate phosphate-lyase (chorismate-forming) | 5-O--1-Carboxyvinyl-3-phosphoshikimate => Phosphate + Chorismate | cytosol | 4.2.3.5 | ARTH_RS11505 | -
Chorismate pyruvate-lyase (amino-accepting) | L-Glutamine + Chorismate => Pyruvate + L-Glutamate + H+ + Anthranilate | cytosol | 4.1.3.27 | ARTH_RS08575 and ARTH_RS00115 | -
N-(5-Phospho-D-ribosyl)anthranilate:pyrophosphate phosphoribosyl-transferase | Anthranilate + PRPP => PPi + H+ + N-5-phosphoribosyl-anthranilate | cytosol | 2.4.2.18 | ARTH_RS11170 | -
N-(5-Phospho-beta-D-ribosyl)anthranilate ketol-isomerase | N-5-phosphoribosyl-anthranilate <=> 1-(2-carboxyphenylamino)-1-deoxyribulose 5-phosphate | cytosol | 5.3.1.24 | ARTH_RS19040 | -
1-(2-Carboxyphenylamino)-1-deoxy-D-ribulose-5-phosphate carboxy-lyase(cyclizing) | H+ + 1-(2-carboxyphenylamino)-1-deoxyribulose 5-phosphate => H2O + CO2 + Indoleglycerol phosphate | cytosol | 4.1.1.48 | ARTH_RS08590 | -
(1S,2R)-1-C-(indol-3-yl)glycerol 3-phosphate D-glyceraldehyde-3-phosphate-lyase | Indoleglycerol phosphate <=> Glyceraldehyde3-phosphate + indol | cytosol | 4.1.2.8, 4.2.1.20 | ARTH_RS08600 and ARTH_RS08595 | -
L-serine hydro-lyase (adding indole; L-tryptophan-forming) | L-Serine + indol => H2O + L-Tryptophan | cytosol | 4.2.1.122, 4.2.1.20 | ARTH_RS08600 and ARTH_RS08595 | -
chorismate pyruvate-lyase (amino-accepting; anthranilate-forming) | NH3 + Chorismate => H2O + Pyruvate + H+ + Anthranilate | cytosol | 4.1.3.27 | ARTH_RS08575 and ARTH_RS00115 | -
Chorismate pyruvatemutase | Chorismate => Prephenate | cytosol | 5.4.99.5 | - | -
prephenate hydro-lyase (decarboxylating; phenylpyruvate-forming) | H+ + Prephenate => H2O + CO2 + Phenylpyruvate | cytosol | 4.2.1.51, 4.2.1.91 | ARTH_RS17835 and ARTH_RS00725 | -
L-arogenate:2-oxoglutarate aminotransferase | Oxaloacetate + Pretyrosine <=> L-Aspartate + Prephenate | cytosol | 2.6.1.57, 2.6.1.78 | ARTH_RS16035 or (ARTH_RS20445 and ARTH_RS04955) | -
Shikimate:NADP+ 3-oxidoreductase | NADP + Shikimate <=> NADPH + H+ + 3-Dehydroshikimate | cytosol | 1.1.1.25, 1.1.1.282 | (ARTH_RS11510 and ARTH_RS09150 and ARTH_RS17735) or ARTH_RS20710 or ARTH_RS14675 | -
Phosphoenolpyruvate:D-erythrose-4-phosphate C-(1-carboxyvinyl)transferase (phosphate hydrolysing, 2-carboxy-2-oxoethyl-forming) | H2O + Phosphoenolpyruvate + D-Erythrose4-phosphate => Phosphate + DAHP | cytosol | 2.5.1.54, 4.1.2.15 | ARTH_RS16735 and ARTH_RS07895 | -
2-Dehydro-3-deoxy-D-arabino-heptonate 7-phosphate phosphate-lyase (cyclyzing) | DAHP => Phosphate + 5-Dehydroquinate | cytosol | 4.2.3.4 | ARTH_RS11495 | -
3-Dehydroquinate hydro-lyase | 5-Dehydroquinate => H2O + 3-Dehydroshikimate | cytosol | 4.2.1.10 | ARTH_RS17200 | -
L-arogenate:NAD+ oxidoreductase | NAD + Pretyrosine => NADH + CO2 + L-Tyrosine | cytosol | 1.3.1.43, 1.3.1.79 | ARTH_RS07800 | -

Genes: ARTH_RS08600, ARTH_RS08595, ARTH_RS07800, ARTH_RS11500, ARTH_RS11495, ARTH_RS08575, ARTH_RS00115, ARTH_RS11510, ARTH_RS09150, ARTH_RS17735, ARTH_RS20710, ARTH_RS14675, ARTH_RS17835, ARTH_RS00725, ARTH_RS11505, ARTH_RS16035, ARTH_RS20445, ARTH_RS04955, ARTH_RS19040, ARTH_RS11170, ARTH_RS13475, ARTH_RS17200, ARTH_RS16735, ARTH_RS07895, ARTH_RS08590